Pathway: Proteasome - Streptomyces violascens
KEGG pathway svio03050
Organism: Streptomyces violascens (Prokaryotes > Bacteria > Actinomycetota > Streptomyces)
The steps and any description are KEGG's general ones. This genome's genes are matched to them by orthology.
Class: Genetic Information Processing > Folding, sorting and degradation

Genes:
- arc (HWN34_26165): proteasome ATPase [K13527]
- prcA (HWN34_26185): proteasome subunit alpha [K03432; EC 3.4.25.1]
- prcB (HWN34_26180): proteasome subunit beta [K03433; EC 3.4.25.1]
